L-arginine biosynthesis in Dickeya chrysanthemi Ech1591

Class: Amino-acid biosynthesis. Proteins placed by automatic annotation (unreviewed entries).

Sub-pathway: L-ornithine from N(2)-acetyl-L-ornithine (linear)
Step 1 of 1: acetylornithine deacetylase (EC 3.5.1.16). Genes: argE (Dd1591_3920, C6CNC7)
  N(2)-acetyl-L-ornithine + H2O = L-ornithine + acetate [RHEA:15941]

Sub-pathway: N(2)-acetyl-L-ornithine from L-glutamate
Step 1 of 4: amino-acid N-acetyltransferase (EC 2.3.1.1). Genes: argA (Dd1591_3189, C6CHQ4)
  L-glutamate + acetyl-CoA = N-acetyl-L-glutamate + CoA + H(+) [RHEA:24292]
Step 2 of 4: acetylglutamate kinase (EC 2.7.2.8). Genes: argB (Dd1591_3918, C6CNC5)
  N-acetyl-L-glutamate + ATP = N-acetyl-L-glutamyl 5-phosphate + ADP [RHEA:14629]
Step 3 of 4: N-acetyl-gamma-glutamyl-phosphate reductase (EC 1.2.1.38). Genes: argC (Dd1591_3919, C6CNC6)
  N-acetyl-L-glutamate 5-semialdehyde + phosphate + NADP(+) = N-acetyl-L-glutamyl 5-phosphate + NADPH + H(+) [RHEA:21588]
Step 4 of 4: acetylornithine transaminase (EC 2.6.1.11); succinyldiaminopimelate transaminase (EC 2.6.1.17). Genes: argD (Dd1591_0285, C6CH64)
  N(2)-acetyl-L-ornithine + 2-oxoglutarate = N-acetyl-L-glutamate 5-semialdehyde + L-glutamate [RHEA:18049]
  N-succinyl-(2S,6S)-2,6-diaminopimelate + 2-oxoglutarate = (S)-2-succinylamino-6-oxoheptanedioate + L-glutamate [RHEA:11960]

Sub-pathway: carbamoyl phosphate from bicarbonate
Step 1 of 1: carbamoyl-phosphate synthase (glutamine-hydrolyzing) (EC 6.3.5.5). Genes: carA (Dd1591_0554, C6CJ57)
  hydrogencarbonate + L-glutamine + 2 ATP + H2O = carbamoyl phosphate + L-glutamate + 2 ADP + phosphate + 2 H(+) [RHEA:18633]
  L-glutamine + H2O = L-glutamate + NH4(+) [RHEA:15889]
Step 1 of 1: carbamoyl-phosphate synthase (glutamine-hydrolyzing) (EC 6.3.5.5); carbamoyl-phosphate synthase (ammonia) (EC 6.3.4.16). Genes: carB (Dd1591_0555, C6CJ58)
  hydrogencarbonate + L-glutamine + 2 ATP + H2O = carbamoyl phosphate + L-glutamate + 2 ADP + phosphate + 2 H(+) [RHEA:18633]
  hydrogencarbonate + NH4(+) + 2 ATP = carbamoyl phosphate + 2 ADP + phosphate + 2 H(+) [RHEA:18029]

Sub-pathway: L-arginine from L-ornithine and carbamoyl phosphate
Step 2 of 3: argininosuccinate synthase (EC 6.3.4.5). Genes: argG (Dd1591_0068, C6CFX8)
  L-citrulline + L-aspartate + ATP = 2-(N(omega)-L-arginino)succinate + AMP + diphosphate + H(+) [RHEA:10932]
Step 3 of 3: argininosuccinate lyase (EC 4.3.2.1). Genes: argH (Dd1591_3917, C6CNC4)
  2-(N(omega)-L-arginino)succinate = fumarate + L-arginine [RHEA:24020]

Not placed at a step:
Other members. Genes: argR (Dd1591_3485, C6CJR5)
